# Chromatin organisation > nucleosome remodeling > INO80 chromatin remodeling complex > component IES6

Organism: Triticum turgidum
Source: MapMan bin assignment (PLAZA 5.0)

Genes assigned to this bin (2):
- TRITD2Bv1G020750
- TRITD2Av1G015490

Identifier: 12.4.3.4
Parent bin: Chromatin organisation > nucleosome remodeling > INO80 chromatin remodeling complex
